# O-Antigen nucleotide sugar biosynthesis - Phaeobacter porticola
KEGG pathway php00541
Organism: Phaeobacter porticola (Prokaryotes > Bacteria > Alphaproteobacteria > Phaeobacter)
Projected from a reference pathway through KEGG orthologs, so not all of it need apply to this organism.
Class: Metabolism > Glycan biosynthesis and metabolism

dTDP-L-Rha biosynthesis, Glc-1P => dTDP-L-Rha (module M00793, complete in this genome):
1. D-Glucose 1-phosphate => dTDP-glucose. dTTP + D-Glucose 1-phosphate <=> Diphosphate + dTDP-glucose (R02328, EC 2.7.7.24). Catalysed by glucose-1-phosphate thymidylyltransferase: rfbA (PhaeoP97_04015).
2. dTDP-glucose => dTDP-4-oxo-6-deoxy-D-glucose. dTDP-glucose <=> dTDP-4-oxo-6-deoxy-D-glucose + H2O (R06513, EC 4.2.1.46). Catalysed by dTDP-glucose 4,6-dehydratase: rffG (PhaeoP97_04013).
3. dTDP-4-oxo-6-deoxy-D-glucose <=> dTDP-4-dehydro-beta-L-rhamnose (R06514, EC 5.1.3.13). Catalysed by dTDP-4-dehydrorhamnose 3,5-epimerase: rfbC_1 (PhaeoP97_00698), rfbC_2 (PhaeoP97_04012).
4. dTDP-4-dehydro-beta-L-rhamnose => dTDP-L-rhamnose. dTDP-L-rhamnose + NADP+ <=> dTDP-4-dehydro-beta-L-rhamnose + NADPH + H+ (R02777, EC 1.1.1.133). Catalysed by dTDP-4-dehydrorhamnose reductase: rfbD (PhaeoP97_04014).

GDP-L-Fuc biosynthesis, GDP-Man => GDP-L-Fuc (module M01016, complete in this genome):
1. GDP-mannose => GDP-4-dehydro-6-deoxy-D-mannose. GDP-mannose <=> GDP-4-dehydro-6-deoxy-D-mannose + H2O (R00888, EC 4.2.1.47). Catalysed by GDPmannose 4,6-dehydratase: gmd (PhaeoP97_04006).
2. GDP-4-dehydro-6-deoxy-D-mannose => GDP-L-fucose. GDP-L-fucose + NADP+ <=> GDP-4-dehydro-6-deoxy-D-mannose + NADPH + H+ (R05692, EC 1.1.1.271). Catalysed by GDP-L-fucose synthase: fcl (PhaeoP97_04007).

CMP-KDO biosynthesis, ribulose-5P => CMP-KDO (module M00063, partly present):
1. D-Ribulose 5-phosphate <=> D-Arabinose 5-phosphate. D-Arabinose 5-phosphate <=> D-Ribulose 5-phosphate (R01530, EC 5.3.1.13). Catalysed by arabinose-5-phosphate isomerase: kdsD (PhaeoP97_03345).
2. D-Arabinose 5-phosphate => 3-Deoxy-D-manno-octulosonate 8-phosphate. 3-Deoxy-D-manno-octulosonate 8-phosphate + Orthophosphate <=> Phosphoenolpyruvate + D-Arabinose 5-phosphate + H2O (R03254, EC 2.5.1.55). Catalysed by 2-dehydro-3-deoxyphosphooctonate aldolase (KDO 8-P synthase): kdsA (PhaeoP97_02304).
3. 3-Deoxy-D-manno-octulosonate 8-phosphate => 3-Deoxy-D-manno-octulosonate. Reaction R03350. No gene is listed for this step.
4. 3-Deoxy-D-manno-octulosonate => CMP-3-deoxy-D-manno-octulosonate. CTP + 3-Deoxy-D-manno-octulosonate <=> Diphosphate + CMP-3-deoxy-D-manno-octulosonate (R03351, EC 2.7.7.38). Catalysed by 3-deoxy-manno-octulosonate cytidylyltransferase (CMP-KDO synthetase): kdsB (PhaeoP97_03500).

CDP-Abe biosynthesis, Glc-1P => CDP-Abe (module M01030, partly present):
1. D-Glucose 1-phosphate <=> CDP-glucose. CTP + D-Glucose 1-phosphate <=> Diphosphate + CDP-glucose (R00956, EC 2.7.7.33). Catalysed by glucose-1-phosphate cytidylyltransferase: rfbF (PhaeoP97_00696).
2. CDP-glucose => CDP-4-dehydro-6-deoxy-D-glucose. CDP-glucose <=> CDP-4-dehydro-6-deoxy-D-glucose + H2O (R02426, EC 4.2.1.45). Catalysed by CDP-glucose 4,6-dehydratase: rfbG (PhaeoP97_00697).
3. CDP-4-dehydro-6-deoxy-D-glucose => CDP-4-dehydro-3,6-dideoxy-D-glucose. Reaction R03391 or R03392. No gene is listed for this step.
4. CDP-4-dehydro-3,6-dideoxy-D-glucose => CDP-abequose. Reaction R08711. No gene is listed for this step.

UDP-GalNAcA biosynthesis, UDP-GlcNAc => UDP-GalNAcA (module M01036, partly present):
1. UDP-N-acetyl-alpha-D-glucosamine => UDP-N-acetyl-2-amino-2-deoxy-D-glucuronate. UDP-N-acetyl-alpha-D-glucosamine + 2 NAD+ + H2O <=> UDP-N-acetyl-2-amino-2-deoxy-D-glucuronate + 2 NADH + 2 H+ (R00421, EC 1.1.1.136). Catalysed by UDP-N-acetyl-D-glucosamine/UDP-N-acetyl-D-galactosamine dehydrogenase: PhaeoP97_03756.
2. UDP-N-acetyl-2-amino-2-deoxy-D-glucuronate <=> UDP-N-acetyl-D-galactosaminuronic acid. Reaction R08706. No gene is listed for this step.
3. From the substrate of step 1: UDP-N-acetyl-alpha-D-glucosamine => UDP-N-acetyl-D-galactosamine. Reaction R00418. No gene is listed for this step.
4. UDP-N-acetyl-D-galactosamine => UDP-N-acetyl-D-galactosaminuronic acid. UDP-N-acetyl-D-galactosamine + 2 NAD+ + H2O <=> UDP-N-acetyl-D-galactosaminuronic acid + 2 NADH + 2 H+ (R06894, EC 1.1.1.-). Catalysed by UDP-N-acetyl-D-glucosamine/UDP-N-acetyl-D-galactosamine dehydrogenase: PhaeoP97_03756.

Further reactions:
* UDP-glucose => UDP-glucuronate. UDP-glucose + H2O + 2 NAD+ <=> UDP-glucuronate + 2 NADH + 2 H+ (R00286, EC 1.1.1.22). Catalysed by UDPglucose 6-dehydrogenase: ugd (PhaeoP97_03991).
* dTDP-4-amino-4,6-dideoxy-D-glucose => dTDP-4-acetamido-4,6-dideoxy-D-glucose. Acetyl-CoA + dTDP-4-amino-4,6-dideoxy-D-glucose <=> CoA + dTDP-4-acetamido-4,6-dideoxy-D-glucose (R10174, EC 2.3.1.209). Catalysed by dTDP-4-amino-4,6-dideoxy-D-glucose acyltransferase: PhaeoP97_00064.
* D-Mannose 1-phosphate <=> GDP-mannose. GTP + D-Mannose 1-phosphate <=> Diphosphate + GDP-mannose (R00885, EC 2.7.7.13). Catalysed by mannose-1-phosphate guanylyltransferase / mannose-6-phosphate isomerase: PhaeoP97_01970, PhaeoP97_04008.
* D-Glucose 1-phosphate <=> UDP-glucose. UTP + D-Glucose 1-phosphate <=> Diphosphate + UDP-glucose (R00289, EC 2.7.7.9). Catalysed by UTP--glucose-1-phosphate uridylyltransferase: celA (PhaeoP97_03501).
* N-Acetyl-alpha-D-glucosamine 1-phosphate => UDP-N-acetyl-alpha-D-glucosamine. UTP + N-Acetyl-alpha-D-glucosamine 1-phosphate <=> Diphosphate + UDP-N-acetyl-alpha-D-glucosamine (R00416, EC 2.7.7.23). Catalysed by bifunctional UDP-N-acetylglucosamine pyrophosphorylase / glucosamine-1-phosphate N-acetyltransferase: glmU (PhaeoP97_00995).

Modules complete in this genome:
* dTDP-L-Rha biosynthesis, Glc-1P => dTDP-L-Rha (M00793)
* GDP-L-Fuc biosynthesis, GDP-Man => GDP-L-Fuc (M01016)
